MapMan bin: Coenzyme metabolism > phylloquinone biosynthesis
Species: Physcomitrium patens
Database: MapMan bin assignment (PLAZA 5.0)
Identifier: 7.14
Parent bin: Coenzyme metabolism
Child terms with annotated genes: Coenzyme metabolism > phylloquinone biosynthesis > salvage phytyl-diphosphate biosynthesis (2); Coenzyme metabolism > phylloquinone biosynthesis > isochorismate synthase (ICS) (1); Coenzyme metabolism > phylloquinone biosynthesis > multifunctional phylloquinone biosynthesis protein (PHYLLO) (1); Coenzyme metabolism > phylloquinone biosynthesis > 2-succinylbenzoate:CoA ligase (MenE) (1); Coenzyme metabolism > phylloquinone biosynthesis > 1,4-dihydroxy-2-naphthoyl-CoA synthase (MenB/DHNS) (1); Coenzyme metabolism > phylloquinone biosynthesis > 1,4-dihydroxy-2-naphthoyl-CoA thioesterase (MenH/DHNAT) (2); Coenzyme metabolism > phylloquinone biosynthesis > 1,4-dihydroxy-2-naphtoate-phytyltransferase (MenA/ABC4) (1); Coenzyme metabolism > phylloquinone biosynthesis > 2-phytyl-1,4-naphthoquinone methyltransferase (MenG) (1)

Coenzyme metabolism > phylloquinone biosynthesis > salvage phytyl-diphosphate biosynthesis (2):
LOC112290576, LOC112290122

Coenzyme metabolism > phylloquinone biosynthesis > isochorismate synthase (ICS) (1):
- LOC112287061 (protein PHYLLO, chloroplastic)

Coenzyme metabolism > phylloquinone biosynthesis > multifunctional phylloquinone biosynthesis protein (PHYLLO) (1):
- LOC112287061 (protein PHYLLO, chloroplastic)

Coenzyme metabolism > phylloquinone biosynthesis > 2-succinylbenzoate:CoA ligase (MenE) (1):
LOC112287662

Coenzyme metabolism > phylloquinone biosynthesis > 1,4-dihydroxy-2-naphthoyl-CoA synthase (MenB/DHNS) (1):
- LOC112295993 (uncharacterized LOC112295993)

Coenzyme metabolism > phylloquinone biosynthesis > 1,4-dihydroxy-2-naphthoyl-CoA thioesterase (MenH/DHNAT) (2):
LOC112275571, LOC112282853

Coenzyme metabolism > phylloquinone biosynthesis > 1,4-dihydroxy-2-naphtoate-phytyltransferase (MenA/ABC4) (1):
- LOC112292862 (2-carboxy-1,4-naphthoquinone phytyltransferase, chloroplastic)

Coenzyme metabolism > phylloquinone biosynthesis > 2-phytyl-1,4-naphthoquinone methyltransferase (MenG) (1):
LOC112282043
